MapMan bin: Coenzyme metabolism > iron-sulfur cluster assembly machineries > mitochondrial ISC system > transfer phase > ISC-A1/2/3 component
Species: Arabidopsis thaliana
Database: MapMan bin assignment (Mercator4 X4, Ensembl Plants 39)
Identifier: 7.11.2.2.1
Parent bin: Coenzyme metabolism > iron-sulfur cluster assembly machineries > mitochondrial ISC system > transfer phase

Genes assigned to this bin (2):
- AT2G16710 (Iron-sulfur cluster biosynthesis family protein)
- AT2G36260 (Iron-sulfur cluster biosynthesis family protein)
